Organism: Proteiniphilum saccharofermentans. Proteins placed by automatic annotation (unreviewed entries).

Sub-pathway: succinyl-CoA from propanoyl-CoA
Step 3 of 3: methylmalonyl-CoA mutase (EC 5.4.99.2). Genes: PSM36_1308 (A0A1R3SX85)
  (R)-methylmalonyl-CoA = succinyl-CoA [RHEA:22888]

Pathway: propanoyl-CoA degradation (metabolic intermediate metabolism) in Proteiniphilum saccharofermentans.
